One subsystem of EMBL GEMs Fangia hongkongensis FSC776 DSM 21703, a genome-scale metabolic model of Fangia hongkongensis FSC776 DSM 21703: 3 reactions and 2 genes.
The model file names no subsystems; reactions are grouped by the subsystem or pathway that their identifiers have in BiGG, VMH, KEGG or MetaCyc, so a group may be only a fragment of its pathway.

reaction | equation | compartment | EC | gene rule | PMID
2 Methylprop 2 enoyl CoA  2 Methylbut 2 enoyl CoA | H2O + Trans-2-Methylbut-2-enoyl-CoA <=> (S)-3-Hydroxy-2-methylbutyryl-CoA | cytosol | 4.2.1.17 | - | -
3 hydroxyacyl CoA dehydrogenase  2 Methylacetoacetyl CoA | NAD+ + (S)-3-Hydroxy-2-methylbutyryl-CoA <=> H+ + NADH + 2-Methyl-3-acetoacetyl-CoA | cytosol | 1.1.1.35 | WP_018298728.1 | -
2-Methylacetyl-CoA thiolase | CoA + 2-Methyl-3-acetoacetyl-CoA => Acetyl-CoA + Propanoyl-CoA | cytosol | 2.3.1.9 | WP_018298727.1 | -

Subsystem: Valine, leucine and isoleucine degradation